Isopentenyl diphosphate biosynthesis via DXP pathway in Gracilibacillus salitolerans

Class: Isoprenoid biosynthesis. Proteins placed by automatic annotation (unreviewed entries).

Sub-pathway: isopentenyl diphosphate from 1-deoxy-D-xylulose 5-phosphate
Step 1 of 6: 1-deoxy-D-xylulose-5-phosphate reductoisomerase (EC 1.1.1.267). Genes: dxr (GI584_11235, A0A5Q2TN32)
  2-C-methyl-D-erythritol 4-phosphate + NADP(+) = 1-deoxy-D-xylulose 5-phosphate + NADPH + H(+) [RHEA:13717]
Step 2 of 6: 2-C-methyl-D-erythritol 4-phosphate cytidylyltransferase (EC 2.7.7.60). Genes: ispD (GI584_00795, A0A5Q2TQ65)
  2-C-methyl-D-erythritol 4-phosphate + CTP + H(+) = 4-CDP-2-C-methyl-D-erythritol + diphosphate [RHEA:13429]
Step 3 of 6: 4-(cytidine 5'-diphospho)-2-C-methyl-D-erythritol kinase (EC 2.7.1.148). Genes: ispE (GI584_00460, A0A5Q2TF78)
  4-CDP-2-C-methyl-D-erythritol + ATP = 4-CDP-2-C-methyl-D-erythritol 2-phosphate + ADP + H(+) [RHEA:18437]
Step 4 of 6: 2-C-methyl-D-erythritol 2,4-cyclodiphosphate synthase (EC 4.6.1.12). Genes: ispF (GI584_00800, A0A5Q2TEY8)
  4-CDP-2-C-methyl-D-erythritol 2-phosphate = 2-C-methyl-D-erythritol 2,4-cyclic diphosphate + CMP [RHEA:23864]
Step 5 of 6: (E)-4-hydroxy-3-methylbut-2-enyl-diphosphate synthase (flavodoxin) (EC 1.17.7.3). Genes: ispG (GI584_13265, A0A5Q2TJQ3)
  (2E)-4-hydroxy-3-methylbut-2-enyl diphosphate + oxidized [flavodoxin] + H2O + 2 H(+) = 2-C-methyl-D-erythritol 2,4-cyclic diphosphate + reduced [flavodoxin] [RHEA:43604]
Step 6 of 6: 4-hydroxy-3-methylbut-2-enyl diphosphate reductase (EC 1.17.7.4). Genes: ispH (GI584_13295, A0A5Q2TLJ3)
  dimethylallyl diphosphate + 2 oxidized [2Fe-2S]-[ferredoxin] + H2O = (2E)-4-hydroxy-3-methylbut-2-enyl diphosphate + 2 reduced [2Fe-2S]-[ferredoxin] + 2 H(+) [RHEA:24825]
  isopentenyl diphosphate + 2 oxidized [2Fe-2S]-[ferredoxin] + H2O = (2E)-4-hydroxy-3-methylbut-2-enyl diphosphate + 2 reduced [2Fe-2S]-[ferredoxin] + 2 H(+) [RHEA:24488]
